Lipids in Thermus aquaticus Y51MC23
Subsystem of EMBL GEMs Thermus aquaticus Y51MC23, a genome-scale metabolic model of Thermus aquaticus Y51MC23. It holds 6 reactions and 4 genes.
The model file names no subsystems; reactions are grouped by the subsystem or pathway that their identifiers have in BiGG, VMH, KEGG or MetaCyc, so a group may be only a fragment of its pathway.

1. Acetyl CoA C acyltransferase  decanoyl CoA (ACACT5r_1), EC 2.3.1.16
   Acetyl-CoA + Decanoyl CoA <-> 3-Oxododecanoyl-CoA + CoA  (cytosol)
   Genes: WP_003045613.1

2. Acetyl CoA C acyltransferase  dodecanoyl CoA (ACACT6r_1)
   Acetyl-CoA + Dodecanoyl CoA n C120CoA <-> 3-Oxotetradecanoyl-CoA + CoA  (cytosol)
   Genes: WP_003045613.1

3. Acyl CoA dehydrogenase  2 methylbutnoyl CoA (ACOAD20), EC 1.3.99.2
   O2 + 2 2-Methylbutanoyl-CoA -> 2 H2O + 2 Trans-2-Methylbut-2-enoyl-CoA  (cytosol)
   Genes: WP_003045611.1 or WP_003046302.1

4. Acyl CoA dehydrogenase  decanoyl CoA (ACOAD4_1), EC 1.1.1, 1.3.99.3
   NAD+ + Decanoyl CoA <-> Trans-Dec-2-enoyl-CoA + H+ + NADH  (cytosol)
   Genes: WP_003046302.1

5. Acyl CoA dehydrogenase  dodecanoyl CoA (ACOAD5_1)
   NAD+ + Dodecanoyl CoA n C120CoA <-> H+ + NADH + Trans Dodec 2 enoyl CoA  (cytosol)
   Genes: WP_003046302.1

6. 3 hydroxyacyl CoA dehydrogenase (HACOADr)
   NAD+ + 3-Hydroxy-2-methylpropanoate -> H+ + NADH + S Methylmalonate semialdehyde  (cytosol)
   Genes: WP_003045615.1